L-cysteine biosynthesis in Clavibacter lycopersici

Class: Amino-acid biosynthesis. Proteins placed by automatic annotation (unreviewed entries).

Sub-pathway: L-cysteine from L-homocysteine and L-serine
Step 1 of 2: cystathionine beta-synthase (EC 4.2.1.22). Genes: DZG00_03620 (A0A399TFD8)
  L-homocysteine + L-serine = L,L-cystathionine + H2O [RHEA:10112]
